A KEGG organism pathway
Organism: Marinobacterium sp. LSUCC0821 (Prokaryotes > Bacteria > other Gammaproteobacteria > Marinobacterium)
The steps and any description are KEGG's general ones. This genome's genes are matched to them by orthology.
Only part of this genome's gene assignments is listed here.

[Reaction sequence 1]
1. Phosphatidate => CDP-diacylglycerol. CTP + Phosphatidate <=> Diphosphate + CDP-diacylglycerol (R01799, EC 2.7.7.41). Catalysed by phosphatidate cytidylyltransferase: HH196_11190.
2. CDP-diacylglycerol => Phosphatidylserine. CDP-diacylglycerol + L-Serine <=> CMP + Phosphatidylserine (R01800, EC 2.7.8.8). Catalysed by CDP-diacylglycerol---serine O-phosphatidyltransferase: pssA (HH196_11515).
3. Phosphatidylserine => Phosphatidylethanolamine. Phosphatidylserine <=> Phosphatidylethanolamine + CO2 (R02055, EC 4.1.1.65). Catalysed by phosphatidylserine decarboxylase: psd (HH196_00590).

[Further reactions]
1,2-Diacyl-sn-glycerol => Phosphatidate. ATP + 1,2-Diacyl-sn-glycerol <=> ADP + Phosphatidate (R02240, EC 2.7.1.107). Catalysed by diacylglycerol kinase (ATP): HH196_03460.
sn-Glycerol 3-phosphate <=> Glycerone phosphate. sn-Glycerol 3-phosphate + NAD+ <=> Glycerone phosphate + NADH + H+ (R00842, EC 1.1.1.94). Catalysed by glycerol-3-phosphate dehydrogenase (NAD(P)+): HH196_04365.
1-Acyl-sn-glycerol 3-phosphate => Phosphatidate. Phosphatidate + CoA <=> 1-Acyl-sn-glycerol 3-phosphate + Acyl-CoA (R02241, EC 2.3.1.51). Catalysed by 1-acyl-sn-glycerol-3-phosphate acyltransferase: HH196_10730.
sn-Glycerol 3-phosphate <=> Glycerone phosphate. sn-Glycerol 3-phosphate + NADP+ <=> Glycerone phosphate + NADPH + H+ (R00844, EC 1.1.1.94). Catalysed by glycerol-3-phosphate dehydrogenase (NAD(P)+): HH196_04365.
sn-Glycerol 3-phosphate <=> Glycerone phosphate. sn-Glycerol 3-phosphate + FAD <=> Glycerone phosphate + FADH2 (R00848, EC 1.1.5.3). Catalysed by glycerol-3-phosphate dehydrogenase: glpD (HH196_08585).
CDP-diacylglycerol => Phosphatidylglycerophosphate. CDP-diacylglycerol + sn-Glycerol 3-phosphate <=> CMP + Phosphatidylglycerophosphate (R01801, EC 2.7.8.5). Catalysed by CDP-diacylglycerol---glycerol-3-phosphate 3-phosphatidyltransferase: pgsA (HH196_03245).
Phosphatidylglycerophosphate => Phosphatidylglycerol. Phosphatidylglycerophosphate + H2O <=> Phosphatidylglycerol + Orthophosphate (R02029, EC 3.1.3.27). Catalysed by phosphatidylglycerophosphatase A: HH196_10080.

This pathway is Glycerophospholipid metabolism - Marinobacterium sp. LSUCC0821.
KEGG pathway marl00564
Class: Metabolism > Lipid metabolism

[Modules complete in this genome]
Phosphatidylethanolamine (PE) biosynthesis, PA => PS => PE (M00093)
